Organism: Cucumis sativus L.
Source: MapMan bin assignment (PLAZA 5.0)

Phosphoglycerate dehydrogenase (2):
CsaV3_3G031190 CsaV3_3G018240

Phosphoserine aminotransferase (1):
CsaV3_3G000370

Phosphoserine phosphatase (1):
CsaV3_1G002920

MapMan bin: Amino acid metabolism > biosynthesis > serine family > non-photorespiratory serine
Identifier: 4.1.4.1
Parent bin: Amino acid metabolism > biosynthesis > serine family
Child terms with annotated genes: Amino acid metabolism > biosynthesis > serine family > non-photorespiratory serine > phosphoglycerate dehydrogenase (2); Amino acid metabolism > biosynthesis > serine family > non-photorespiratory serine > phosphoserine aminotransferase (1); Amino acid metabolism > biosynthesis > serine family > non-photorespiratory serine > phosphoserine phosphatase (1)
